Ribosome - Mycobacterium dioxanotrophicus
KEGG pathway mdx03010
Organism: Mycobacterium dioxanotrophicus (Prokaryotes > Bacteria > Actinomycetota > Mycobacterium)
Genes are placed on KEGG's reference pathway by orthology. The organism may not use every step.
Class: Genetic Information Processing > Translation

[Genes]
* BTO20_14320: 30S ribosomal protein S1 [K02945]
* BTO20_22905: 30S ribosomal protein S2 [K02967]
* BTO20_28505: 30S ribosomal protein S3 [K02982]
* BTO20_27975: 30S ribosomal protein S4 [K02986]
* BTO20_28330: 30S ribosomal protein S5 [K02988]
* BTO20_00230: 30S ribosomal protein S6 [K02990]
* BTO20_28670: 30S ribosomal protein S7 [K02992]
* BTO20_28345: 30S ribosomal protein S8 [K02994]
* BTO20_27820: 30S ribosomal protein S9 [K02996]
* BTO20_28540: 30S ribosomal protein S10 [K02946]
* BTO20_27980: 30S ribosomal protein S11 [K02948]
* BTO20_28675: 30S ribosomal protein S12 [K02950]
* BTO20_27985: 30S ribosomal protein S13 [K02952]
* BTO20_28350: 30S ribosomal protein S14 [K02954]
* BTO20_04290: 30S ribosomal protein S14 [K02954]
* BTO20_22425: 30S ribosomal protein S15 [K02956]
* BTO20_23180: 30S ribosomal protein S16 [K02959]
* BTO20_28490: 30S ribosomal protein S17 [K02961]
* BTO20_04295: 30S ribosomal protein S18 [K02963]
* BTO20_00240: 30S ribosomal protein S18 [K02963]
* BTO20_28515: 30S ribosomal protein S19 [K02965]
* BTO20_12075: 30S ribosomal protein S20 [K02968]
* BTO20_07130: 50S ribosomal protein L1 [K02863]
* BTO20_28520: 50S ribosomal protein L2 [K02886]
* BTO20_28535: 50S ribosomal protein L3 [K02906]
* BTO20_28530: 50S ribosomal protein L4 [K02926]
* BTO20_28355: 50S ribosomal protein L5 [K02931]
* BTO20_28340: 50S ribosomal protein L6 [K02933]
* BTO20_07230: 50S ribosomal protein L7/L12 [K02935]
* BTO20_00245: 50S ribosomal protein L9 [K02939]
* BTO20_07225: 50S ribosomal protein L10 [K02864]
* BTO20_07125: 50S ribosomal protein L11 [K02867]
* BTO20_27825: 50S ribosomal protein L13 [K02871]
* BTO20_28365: 50S ribosomal protein L14 [K02874]
* BTO20_28320: 50S ribosomal protein L15 [K02876]
* BTO20_28500: 50S ribosomal protein L16 [K02878]
* BTO20_27965: 50S ribosomal protein L17 [K02879]
* BTO20_28335: 50S ribosomal protein L18 [K02881]
* BTO20_23155: 50S ribosomal protein L19 [K02884]
* BTO20_14465: 50S ribosomal protein L20 [K02887]
* BTO20_11955: 50S ribosomal protein L21 [K02888]
* BTO20_28510: 50S ribosomal protein L22 [K02890]
* BTO20_28525: 50S ribosomal protein L23 [K02892]
* BTO20_28360: 50S ribosomal protein L24 [K02895]
* BTO20_07605: 50S ribosomal protein L25/general stress protein Ctc [K02897]
* BTO20_11960: 50S ribosomal protein L27 [K02899]
* BTO20_04280: 50S ribosomal protein L28 [K02902]
* BTO20_23340: 50S ribosomal protein L28 [K02902]
* BTO20_28495: 50S ribosomal protein L29 [K02904]
* BTO20_28325: 50S ribosomal protein L30 [K02907]
* BTO20_09820: 50S ribosomal protein L31 [K02909]
* BTO20_07335: 50S ribosomal protein L32 [K02911]
* BTO20_04285: 50S ribosomal protein L33 [K02913]
* BTO20_07090: 50S ribosomal protein L33 [K02913]
* BTO20_00010: 50S ribosomal protein L34 [K02914]
* BTO20_14460: 50S ribosomal protein L35 [K02916]
* BTO20_27990: 50S ribosomal protein L36 [K02919]
* BTO20_23905: 16S ribosomal RNA [K01977]
* BTO20_09905: 16S ribosomal RNA [K01977]
* BTO20_14615: 16S ribosomal RNA [K01977]
* BTO20_23900: 23S ribosomal RNA [K01980]
* BTO20_09910: 23S ribosomal RNA [K01980]
* BTO20_14620: 23S ribosomal RNA [K01980]
* rrf (BTO20_23895): 5S ribosomal RNA [K01985]
* rrf (BTO20_09915): 5S ribosomal RNA [K01985]
* rrf (BTO20_14625): 5S ribosomal RNA [K01985]
